Response to heavy metals

Organism: Olea europaea var. sylvestris
Source: Plant Reactome R-OES-9618278; GO: response to abiotic stimulus (GO:0009628)

Inferred computationally, by protein orthology, from the curated rice pathway; names of forms and residue numbers follow that pathway's proteins.

Part of: Responses to stimuli: abiotic stimuli and stresses
Contains the pathways:
- Arsenic uptake and detoxification
- Response to Aluminum stress

Members (sub-pathways included) (33): OE9A001253, OE9A012339, OE9A017602, OE9A017884, OE9A019030, OE9A028685, OE9A031805, OE9A032905, OE9A035893, OE9A036914, OE9A042054, OE9A047818, OE9A053008, OE9A053948, OE9A056796, OE9A057532, OE9A057534, OE9A059337, OE9A064226, OE9A064735, OE9A072980, OE9A076469, OE9A088553, OE9A090823, OE9A096142, OE9A100469, OE9A104564, OE9A106071, OE9A106521, OE9A112884, OE9A115799, OE9A119062, OE9A120976